TRNA-queuosine biosynthesis in Dictyobacter kobayashii

Class: tRNA modification. Proteins placed by automatic annotation (unreviewed entries).

Member: preQ1 synthase (EC 1.7.1.13). Genes: queF (KDK_73120, A0A402AWJ5)
  7-aminomethyl-7-carbaguanine + 2 NADP(+) = 7-cyano-7-carbaguanine + 2 NADPH + 3 H(+) [RHEA:13409]
Member: tRNA-guanosine(34) preQ1 transglycosylase (EC 2.4.2.29). Genes: tgt (KDK_20620, A0A402AGN8)
  7-aminomethyl-7-carbaguanine + guanosine(34) in tRNA = 7-aminomethyl-7-carbaguanosine(34) in tRNA + guanine [RHEA:24104]
Member: S-adenosylmethionine:tRNA ribosyltransferase-isomerase (EC 2.4.99.17). Genes: queA (KDK_26550, A0A402AIF9)
  7-aminomethyl-7-carbaguanosine(34) in tRNA + S-adenosyl-L-methionine = epoxyqueuosine(34) in tRNA + adenine + L-methionine + 2 H(+) [RHEA:32155]
